Path2Models BMID000000141163: Ether lipid metabolism
Organism: Serratia plymuthica (strain AS9)
6 reactions and 2 genes.
The model assigns no subsystems; reactions are grouped by the KEGG pathway of their KEGG reaction, so a group may be only a fragment of its pathway. Arrows are two-way because the pipeline did not curate directions.

1. Plasmanylcholine 2-acylhydrolase (MNXR47457_i), EC 3.1.1.4
   1-alkyl-sn-glycero-3-phosphocholine + fatty acid anion <=> 2-acyl-1-alkyl-sn-glycero-3-phosphocholine + H2O  (intracellular)
   Genes: pldA [SerAS9_0153]

2. Acyl-CoA:1-alkyl-sn-glycero-3-phosphocholine O-acyltransferase (MNXR7814_i), EC 2.3.1.23, 2.3.1.63
   1-alkyl-sn-glycero-3-phosphocholine + acyl-CoA <=> CoA + 2-acyl-1-alkyl-sn-glycero-3-phosphocholine  (intracellular)
   Genes: pldA [SerAS9_0153]

3. Plasmenylethanolamine 2-acylhydrolase (MNXR36416_i), EC 3.1.1.4
   1-(alk-1-enyl)-sn-glycero-3-phosphoethanolamine + fatty acid anion <=> 1-(alk-1-enyl)-2-acyl-sn-glycero-3-phosphoethanolamine + H2O  (intracellular)
   Genes: pldA [SerAS9_0153]

4. Plasmenylethanolamine ethanolamine phosphohydrolase (MNXR17265_i), EC 3.1.4.3
   H(+) + phosphoethanolamine + 1-O-(alk-1-enyl)-2-O-acylglycerol <=> 1-(alk-1-enyl)-2-acyl-sn-glycero-3-phosphoethanolamine + H2O  (intracellular)
   Genes: SERAS9_RS21620 [SerAS9_4331]

5. Acyl-CoA:1-alkenylglycerophosphoethanolamine O-acyltransferase (MNXR26371_i), EC 2.3.1.121
   CoA + 1-(alk-1-enyl)-2-acyl-sn-glycero-3-phosphoethanolamine <=> acyl-CoA + 1-(alk-1-enyl)-sn-glycero-3-phosphoethanolamine  (intracellular)
   Genes: pldA [SerAS9_0153]

6. R07384 (MNXR17268_i), EC 2.7.8.1
   H(+) + 1-(alk-1-enyl)-2-acyl-sn-glycero-3-phosphoethanolamine + CMP <=> 1-O-(alk-1-enyl)-2-O-acylglycerol + CDP-ethanolamine(1-)  (intracellular)
   Genes: SERAS9_RS21620 [SerAS9_4331]